Thiamine diphosphate biosynthesis in Desulfuribacillus stibiiarsenatis

Class: Cofactor biosynthesis. Proteins placed by automatic annotation (unreviewed entries).

Sub-pathway: thiamine phosphate from 4-amino-2-methyl-5-diphosphomethylpyrimidine and 4-methyl-5-(2-phosphoethyl)-thiazole
Step 1 of 1: thiamine phosphate synthase (EC 2.5.1.3). Genes: thiE (BHU72_11745, A0A1E5L8D1)
  2-[(2R,5Z)-2-carboxy-4-methylthiazol-5(2H)-ylidene]ethyl phosphate + 4-amino-2-methyl-5-(diphosphooxymethyl)pyrimidine + 2 H(+) = thiamine phosphate + CO2 + diphosphate [RHEA:47844]
  2-(2-carboxy-4-methylthiazol-5-yl)ethyl phosphate + 4-amino-2-methyl-5-(diphosphooxymethyl)pyrimidine + 2 H(+) = thiamine phosphate + CO2 + diphosphate [RHEA:47848]
  4-methyl-5-(2-phosphooxyethyl)-thiazole + 4-amino-2-methyl-5-(diphosphooxymethyl)pyrimidine + H(+) = thiamine phosphate + diphosphate [RHEA:22328]

Not placed at a step:
Member: phosphomethylpyrimidine synthase (EC 4.1.99.17). Genes: thiC (BHU72_11755, A0A1E5L7T5)
  5-amino-1-(5-phospho-beta-D-ribosyl)imidazole + S-adenosyl-L-methionine = 4-amino-2-methyl-5-(phosphooxymethyl)pyrimidine + CO + 5'-deoxyadenosine + formate + L-methionine + 3 H(+) [RHEA:24840]
Member: thiazole synthase (EC 2.8.1.10). Genes: thiG (BHU72_11730, A0A1E5L7S3)
  [ThiS sulfur-carrier protein]-C-terminal-Gly-aminoethanethioate + 2-iminoacetate + 1-deoxy-D-xylulose 5-phosphate = [ThiS sulfur-carrier protein]-C-terminal Gly-Gly + 2-[(2R,5Z)-2-carboxy-4-methylthiazol-5(2H)-ylidene]ethyl phosphate + 2 H2O + H(+) [RHEA:26297]
